Aliivibrio_finisterrensis_MAG_02_testmultiplegenomes (TheMEMOLab/SalmonMicrobialGenomeAtlas_SMGA): Nitrogen metabolism
Organism: Aliivibrio finisterrensis
3 reactions and 2 genes.

1. NADH:hydroxylamine oxidoreductase
   H2O + NAD+ + Ammonium ⇌ 2 H+ + Hydroxylamine + NADH  (cytosol)
   Genes: Aliivibrio_finisterrensis_MAG_02__testmultiplegenomes.RAST.CDS.3855

2. nitric oxide dioxygenase, EC 1.14.12.17
   NADH + 2 Nitric oxide + 2 O2 → H+ + NAD+ + 2 Nitrate  (cytosol)
   Genes: Aliivibrio_finisterrensis_MAG_02__testmultiplegenomes.RAST.CDS.1939

3. nitric oxide dioxygenase, EC 1.14.12.17
   NADPH + 2 Nitric oxide + 2 O2 → H+ + NADP+ + 2 Nitrate  (cytosol)
   Genes: Aliivibrio_finisterrensis_MAG_02__testmultiplegenomes.RAST.CDS.1939